Folate Metabolism in Mycoplasma suis str Illinois
Subsystem of EMBL GEMs Mycoplasma suis str Illinois, a genome-scale metabolic model of Mycoplasma suis str Illinois. It holds 4 reactions and 1 gene.
The model file names no subsystems; reactions are grouped by the subsystem or pathway that their identifiers have in BiGG, VMH, KEGG or MetaCyc, so a group may be only a fragment of its pathway.

- 2-Amino-4-hydroxy-6-(erythro-1,2,3-trihydroxypropyl)dihydropteridine triphosphate + 3 H2O → Dihydroneopterin + 2 H+ + 3 Phosphate in the cytosol. Alkaline phosphatase  Dihydroneopterin (EC 3.1.3.1), no gene assigned.
- 7,8-Dihydrofolate + NADP+ ⇌ NADPH + Folate in the cytosol. Dihydrofolate reductase, no gene assigned.
- ATP + Formate + 5,6,7,8-Tetrahydrofolate → 10-Formyltetrahydrofolate + ADP + Phosphate in the cytosol. Formate-tetrahydrofolate ligase (EC 6.3.4.3), no gene assigned.
- Glycolaldehyde + H2O + NAD+ → Glycolate + 2 H+ + NADH in the cytosol. Glycolaldehyde dehydrogenase (EC 1.2.1.21), encoded by WP_013609555.1.